Menaquinone biosynthesis in Halothermothrix orenii H 168

Class: Quinol/quinone metabolism. Proteins placed by automatic annotation (unreviewed entries).

Sub-pathway: menaquinol from 1,4-dihydroxy-2-naphthoate
Step 1 of 2: 1,4-dihydroxy-2-naphthoate polyprenyltransferase (EC 2.5.1.74). Genes: menA (Hore_14570, B8CY37)
  an all-trans-polyprenyl diphosphate + 1,4-dihydroxy-2-naphthoate + H(+) = a 2-demethylmenaquinol + CO2 + diphosphate [RHEA:26478]
